Porphyrin metabolism - Klebsiella terrigena
KEGG pathway rtg00860
Organism: Klebsiella terrigena (Prokaryotes > Bacteria > Enterobacteria > Klebsiella)
The steps and any description are KEGG's general ones. This genome's genes are matched to them by orthology.
Class: Metabolism > Metabolism of cofactors and vitamins

Heme biosynthesis, plants and bacteria, glutamate => heme (module M00121, complete in this genome):
1. L-Glutamate => L-Glutamyl-tRNA(Glu). tRNA(Glu) + L-Glutamate + ATP <=> L-Glutamyl-tRNA(Glu) + Diphosphate + AMP (R05578, EC 6.1.1.17). Catalysed by glutamyl-tRNA synthetase: gltX (NCTC13098_01866).
2. L-Glutamyl-tRNA(Glu) => (S)-4-Amino-5-oxopentanoate. L-Glutamyl-tRNA(Glu) + NADPH + H+ <=> (S)-4-Amino-5-oxopentanoate + tRNA(Glu) + NADP+ (R04109, EC 1.2.1.70). Catalysed by glutamyl-tRNA reductase: hemA (NCTC13098_02984).
3. (S)-4-Amino-5-oxopentanoate => 5-Aminolevulinate. 5-Aminolevulinate <=> (S)-4-Amino-5-oxopentanoate (R02272, EC 5.4.3.8). Catalysed by glutamate-1-semialdehyde 2,1-aminomutase: hemL (NCTC13098_06100).
4. 5-Aminolevulinate => Porphobilinogen. 2 5-Aminolevulinate <=> Porphobilinogen + 2 H2O (R00036, EC 4.2.1.24). Catalysed by porphobilinogen synthase: hemB_1 (NCTC13098_02559), hemB_2 (NCTC13098_05888).
5. Porphobilinogen => Hydroxymethylbilane. 4 Porphobilinogen + H2O <=> Hydroxymethylbilane + 4 Ammonia (R00084, EC 2.5.1.61). Catalysed by hydroxymethylbilane synthase: hemC (NCTC13098_07016).
6. Hydroxymethylbilane => Uroporphyrinogen III. Hydroxymethylbilane <=> Uroporphyrinogen III + H2O (R03165, EC 4.2.1.75). Catalysed by uroporphyrinogen-III synthase: NCTC13098_07017.
7. Uroporphyrinogen III => Coproporphyrinogen III. Uroporphyrinogen III <=> Coproporphyrinogen III + 4 CO2 (R03197, EC 4.1.1.37). Catalysed by uroporphyrinogen decarboxylase: hemE (NCTC13098_06929).
8. Coproporphyrinogen III => Protoporphyrinogen IX. Coproporphyrinogen III + Oxygen <=> Protoporphyrinogen IX + 2 CO2 + 2 H2O (R03220, EC 1.3.3.3). Catalysed by coproporphyrinogen III oxidase: hemF (NCTC13098_01832). Alternatively: Coproporphyrinogen III + 2 S-Adenosyl-L-methionine <=> Protoporphyrinogen IX + 2 CO2 + 2 L-Methionine + 2 5'-Deoxyadenosine (R06895, EC 1.3.98.3). Catalysed by oxygen-independent coproporphyrinogen III oxidase: hemN_3 (NCTC13098_07159).
9. Protoporphyrinogen IX => Protoporphyrin. Protoporphyrinogen IX + 3 Quinone <=> Protoporphyrin + 3 Hydroquinone (R09489, EC 1.3.5.3). Catalysed by menaquinone-dependent protoporphyrinogen oxidase: hemG (NCTC13098_06968).
10. Protoporphyrin => Heme. Protoporphyrin + Fe2+ <=> Heme + 2 H+ (R00310, EC 4.98.1.1). Catalysed by protoporphyrin/coproporphyrin ferrochelatase: hemH_1 (NCTC13098_05711).

Cobalamin biosynthesis, cobyrinate a,c-diamide => cobalamin (module M00122, complete in this genome):
1. Cob(II)yrinate a,c diamide => Adenosyl cobyrinate a,c diamide. 2 ATP + 2 Cob(II)yrinate a,c diamide + [Reduced NADPH---hemoprotein reductase] <=> 2 Triphosphate + 2 Adenosyl cobyrinate a,c diamide + [Oxidized NADPH---hemoprotein reductase] (R12184, EC 2.5.1.17). Catalysed by cob(I)alamin adenosyltransferase: yvqK (NCTC13098_04666); cob(I)alamin adenosyltransferase: btuR (NCTC13098_04147).
2. Adenosyl cobyrinate a,c diamide => Adenosyl cobyrinate hexaamide. Adenosyl cobyrinate a,c diamide + 4 L-Glutamine + 4 ATP + 4 H2O <=> Adenosyl cobyrinate hexaamide + 4 L-Glutamate + 4 Orthophosphate + 4 ADP (R05225, EC 6.3.5.10). Catalysed by adenosylcobyric acid synthase: cobQ (NCTC13098_01305).
3. Adenosyl cobyrinate hexaamide => Adenosyl cobinamide. ATP + Adenosyl cobyrinate hexaamide + (R)-1-Aminopropan-2-ol <=> ADP + Orthophosphate + Adenosyl cobinamide (R07302, EC 6.3.1.10). Catalysed by adenosylcobinamide-phosphate synthase: NCTC13098_01304.
4. Adenosyl cobinamide => Adenosyl cobinamide phosphate. Adenosyl cobinamide + ATP <=> Adenosyl cobinamide phosphate + ADP (R05221, EC 2.7.1.156). Catalysed by adenosylcobinamide kinase / adenosylcobinamide-phosphate guanylyltransferase: cobU (NCTC13098_01306). Alternatively: Adenosyl cobinamide + GTP <=> Adenosyl cobinamide phosphate + GDP (R06558, EC 2.7.1.156). Catalysed by adenosylcobinamide kinase / adenosylcobinamide-phosphate guanylyltransferase: cobU.
Alternative to steps 3-4: Adenosyl cobyrinate hexaamide => Adenosyl cobinamide phosphate. Adenosyl cobyrinate hexaamide + D-1-Aminopropan-2-ol O-phosphate + ATP <=> Adenosyl cobinamide phosphate + ADP + Orthophosphate (R06529, EC 6.3.1.10). Catalysed by adenosylcobinamide-phosphate synthase: NCTC13098_01304.
5. Adenosyl cobinamide phosphate => Adenosine-GDP-cobinamide. Adenosyl cobinamide phosphate + GTP <=> Adenosine-GDP-cobinamide + Diphosphate (R05222, EC 2.7.7.62). Catalysed by adenosylcobinamide kinase / adenosylcobinamide-phosphate guanylyltransferase: cobU.
6. New starting compound: Dimethylbenzimidazole => N1-(5-Phospho-alpha-D-ribosyl)-5,6-dimethylbenzimidazole. Nicotinate D-ribonucleotide + Dimethylbenzimidazole <=> Nicotinate + N1-(5-Phospho-alpha-D-ribosyl)-5,6-dimethylbenzimidazole + H+ (R04148, EC 2.4.2.21). Catalysed by nicotinate-nucleotide--dimethylbenzimidazole phosphoribosyltransferase: cobT (NCTC13098_02375).
7. N1-(5-Phospho-alpha-D-ribosyl)-5,6-dimethylbenzimidazole => alpha-Ribazole. N1-(5-Phospho-alpha-D-ribosyl)-5,6-dimethylbenzimidazole + H2O <=> alpha-Ribazole + Orthophosphate (R04594, EC 3.1.3.73). Catalysed by alpha-ribazole phosphatase: cobC_2 (NCTC13098_05358).
8. Adenosine-GDP-cobinamide + alpha-Ribazole => Cobamide coenzyme. Cobamide coenzyme + GMP <=> Adenosine-GDP-cobinamide + alpha-Ribazole (R05223, EC 2.7.8.26). Catalysed by adenosylcobinamide-GDP ribazoletransferase: NCTC13098_01307.

Siroheme biosynthesis, glutamyl-tRNA => siroheme (module M00846, complete in this genome):
1. L-Glutamyl-tRNA(Glu) => (S)-4-Amino-5-oxopentanoate. Reaction R04109 (hemA), as in step 2 of module M00121.
2. (S)-4-Amino-5-oxopentanoate => 5-Aminolevulinate. Reaction R02272 (hemL), as in step 3 of module M00121.
3. 5-Aminolevulinate => Porphobilinogen. Reaction R00036 (hemB_1, hemB_2), as in step 4 of module M00121.
4. Porphobilinogen => Hydroxymethylbilane. Reaction R00084 (hemC), as in step 5 of module M00121.
5. Hydroxymethylbilane => Uroporphyrinogen III. Reaction R03165 (NCTC13098_07017), as in step 6 of module M00121.
6. Uroporphyrinogen III => Precorrin 2. 2 S-Adenosyl-L-methionine + Uroporphyrinogen III <=> 2 S-Adenosyl-L-homocysteine + Precorrin 2 (R03194, EC 2.1.1.107). Catalysed by uroporphyrin-III C-methyltransferase / precorrin-2 dehydrogenase / sirohydrochlorin ferrochelatase: cysG_1 (NCTC13098_00462), cysG_2 (NCTC13098_01428); uroporphyrin-III C-methyltransferase: hemX (NCTC13098_07018).
7. Precorrin 2 => Sirohydrochlorin. Precorrin 2 + NAD+ <=> Sirohydrochlorin + NADH + H+ (R03947, EC 1.3.1.76). Catalysed by uroporphyrin-III C-methyltransferase / precorrin-2 dehydrogenase / sirohydrochlorin ferrochelatase: cysG_1, cysG_2.
8. Sirohydrochlorin => Siroheme. Siroheme + 2 H+ <=> Fe2+ + Sirohydrochlorin (R02864, EC 4.99.1.4). Catalysed by uroporphyrin-III C-methyltransferase / precorrin-2 dehydrogenase / sirohydrochlorin ferrochelatase: cysG_1, cysG_2.

Further reactions:
Coproporphyrin III => Fe-coproporphyrin III. Fe-coproporphyrin III + 2 H+ <=> Coproporphyrin III + Fe2+ (R11329, EC 4.99.1.9). Catalysed by protoporphyrin/coproporphyrin ferrochelatase: hemH_1.
Cob(I)yrinate a,c diamide => Adenosyl cobyrinate a,c diamide. Cob(I)yrinate a,c diamide + ATP <=> Adenosyl cobyrinate a,c diamide + Triphosphate (R05220, EC 2.5.1.17). Catalysed by cob(I)alamin adenosyltransferase: yvqK; cob(I)alamin adenosyltransferase: btuR.
Uroporphyrinogen I => Coproporphyrinogen I. Uroporphyrinogen I <=> Coproporphyrinogen I + 4 CO2 (R04972, EC 4.1.1.37). Catalysed by uroporphyrinogen decarboxylase: hemE.
Fe2+ => Fe3+. Oxygen + 4 Fe2+ + 4 H+ <=> 4 Fe3+ + 2 H2O (R00078, EC 1.16.3.1). Catalysed by bacterioferritin: bfr (NCTC13098_00500).
Heme => Heme O. Heme + H2O + trans,trans-Farnesyl diphosphate <=> Heme O + Diphosphate (R07411, EC 2.5.1.141). Catalysed by heme o synthase: cyoE (NCTC13098_05797).
Cob(I)alamin => Cobamide coenzyme. ATP + Cob(I)alamin <=> Triphosphate + Cobamide coenzyme (R01492, EC 2.5.1.17). Catalysed by cob(I)alamin adenosyltransferase: yvqK; cob(I)alamin adenosyltransferase: btuR.
L-Threonine O-3-phosphate => D-1-Aminopropan-2-ol O-phosphate. L-Threonine O-3-phosphate <=> D-1-Aminopropan-2-ol O-phosphate + CO2 (R06530, EC 4.1.1.81). Catalysed by threonine-phosphate decarboxylase: cobD_2 (NCTC13098_01303).
Cobinamide => Adenosyl cobinamide. ATP + Cobinamide <=> Triphosphate + Adenosyl cobinamide (R07268, EC 2.5.1.17). Catalysed by cob(I)alamin adenosyltransferase: yvqK; cob(I)alamin adenosyltransferase: btuR.

Modules complete in this genome:
Heme biosynthesis, plants and bacteria, glutamate => heme (M00121)
Cobalamin biosynthesis, cobyrinate a,c-diamide => cobalamin (M00122)
Siroheme biosynthesis, glutamyl-tRNA => siroheme (M00846)
